Organism: Nocardioides thalensis. Proteins placed by automatic annotation (unreviewed entries).

Other members. Genes: pafA (HNR19_002083, A0A853C1A7)

Pathway: protein pupylation (protein modification) in Nocardioides thalensis.
